Organism: Triticum dicoccoides
Source: MapMan bin assignment (PLAZA 5.0)

TRNA dihydrouridine synthase (7):
LOC119352663, LOC119354796, LOC119355765, LOC119361678, TRIDC2BG041790, TRIDC7AG053450, TRIDC7BG046160

MapMan bin: RNA processing > RNA modification > dihydrouridylation
Identifier: 16.5.4
Parent bin: RNA processing > RNA modification
Child terms with annotated genes: RNA processing > RNA modification > dihydrouridylation > tRNA dihydrouridine synthase (7)
